One subsystem of EMBL GEMs Quasibacillus thermotolerans SGZ 8, a genome-scale metabolic model of Quasibacillus thermotolerans SGZ 8: 76 reactions and 71 genes.
The model file names no subsystems; reactions are grouped by the subsystem or pathway that their identifiers have in BiGG, VMH, KEGG or MetaCyc, so a group may be only a fragment of its pathway.

1. S-Propane-1,2-diol facilitated transport
   (S)-Propane-1,2-diol [extracellular space] ⇌ (S)-Propane-1,2-diol [cytosol]

2. Lacaldehyde reductase (S-propane-1,2-diol forming), EC 1.1.1.77
   H+ + L-Lactaldehyde + NADH ⇌ (S)-Propane-1,2-diol + NAD+  (cytosol)
   Genes: WP_039236740.1 or WP_039237186.1

3. Propanediol dehydratase, EC 4.2.1.28
   (S)-Propane-1,2-diol → H2O + Propanal  (cytosol)
   Genes: WP_039235372.1 and WP_039235375.1 and WP_039235379.1

4. Aldehyde dehydrogenase (propanal, NADP)
   H2O + NADP+ + Propanal → 2 H+ + NADPH + Propionate (n-C3:0)  (cytosol)
   Genes: WP_039237145.1

5. Acetate-CoA ligase (ADP-forming), EC 6.2.1.13
   ATP + CoA + Propionate (n-C3:0) → ADP + Phosphate + Propanoyl-CoA  (cytosol)
   Genes: WP_039238390.1

6. 2-methylcitrate synthase, EC 2.3.3.5
   H2O + Oxaloacetate + Propanoyl-CoA → 2-Methylcitrate + CoA + H+  (cytosol)

7. 2-methylcitrate dehydratase, EC 4.2.1.79
   2-Methylcitrate → Cis-2-Methylaconitate + H2O  (cytosol)

8. 2-methylisocitrate dehydratase, EC 4.2.1.99
   Cis-2-Methylaconitate + H2O ⇌ Methylisocitrate  (cytosol)
   Genes: WP_039237469.1

9. Methylisocitrate lyase, EC 4.1.3.30
   Methylisocitrate ⇌ Pyruvate + Succinate  (cytosol)

10. Propanoyl-CoA: succinate CoA-transferase, EC 2.8.3.1
   Propanoyl-CoA + Succinate → Propionate (n-C3:0) + Succinyl-CoA  (cytosol)
   Genes: WP_039231101.1

11. Methylmalonyl-CoA mutase
   Succinyl-CoA → (S)-Methylmalonyl-CoA  (cytosol)
   Genes: WP_039233684.1

12. Methylmalonyl-CoA decarboxylase, EC 4.1.1.9
   H+ + (S)-Methylmalonyl-CoA → CO2 + Propanoyl-CoA  (cytosol)
   Genes: WP_039234008.1

13. Pyruvate synthase
   2-Oxobutanoate + CoA + Ferredoxin (oxidized form 4:2) ⇌ CO2 + H+ + Propanoyl-CoA + Ferredoxin (reduced form 4:2)  (cytosol)

14. 4-methyl-2-oxopentaoate dehydrogenase (ferredoxin)
   4-Methyl-2-oxopentanoate + CoA + Ferredoxin (oxidized form 4:2) ⇌ CO2 + H+ + Isovaleryl-CoA + Ferredoxin (reduced form 4:2)  (cytosol)

15. Methylmalonyl-CoA epimerase, EC 5.1.99.1
   (R)-Methylmalonyl-CoA ⇌ (S)-Methylmalonyl-CoA  (cytosol)
   Genes: WP_039233674.1 or WP_083965905.1

16. Methylmalonyl-CoA mutase, EC 5.4.99.2
   Succinyl-CoA → (R)-Methylmalonyl-CoA  (cytosol)
   Genes: WP_039233684.1 or (WP_039235391.1 and WP_046128597.1)

17. 2hh24dd hydratase
   H2O + 2-Hydroxyhepta-2-4-dienedioate → 2,4-Dihydroxyhept-2-enedioate  (cytosol)
   Genes: WP_039237202.1

18. 2,4-dihydroxyhept-2-ene-1,7-dioic acid aldolase, EC 4.1.2.52
   2,4-Dihydroxyhept-2-enedioate → Pyruvate + Succinic semialdehyde  (cytosol)

19. Alcohol dehydrogenase (methanol), EC 1.1.1.244
   Methanol + NAD+ ⇌ Formaldehyde + H+ + NADH  (cytosol)
   Genes: WP_039238830.1

20. Alcohol dehydrogenase (glycerol), EC 1.1.1.72
   D-Glyceraldehyde + H+ + NADH ⇌ Glycerol + NAD+  (cytosol)
   Genes: WP_039238117.1

21. Glycerol dehydrogenase, EC 1.1.1.6
   Glycerol + NAD+ → Dihydroxyacetone + H+ + NADH  (cytosol)
   Genes: WP_039235342.1

22. Glycerol kinase, EC 2.7.1.30
   ATP + Glycerol → ADP + Glycerol 3-phosphate + H+  (cytosol)
   Genes: WP_039232536.1

23. Alcohol dehydrogenase (butanol), EC 1.1.1, 1.1.1.-
   NAD+ + Butanol ⇌ Butanal + H+ + NADH  (cytosol)
   Genes: WP_039238117.1 or WP_039238830.1

24. Aldehyde dehydrogenase (butanal, NAD)
   Butanal + H2O + NAD+ → Butyrate (n-C4:0) + 2 H+ + NADH  (cytosol)
   Genes: WP_039230943.1 or WP_039237212.1

25. N-acetyl-D-mannosamine kinase, EC 2.7.1.60
   N-Acetyl-D-mannosamine + ATP → N-Acetyl-D-mannosamine 6-phosphate + ADP + H+  (cytosol)
   Genes: WP_039230823.1

26. N-acetylmannosamine 6-phosphate epimerase, EC 5.1.3.9
   N-Acetyl-D-mannosamine 6-phosphate ⇌ N-Acetyl-D-glucosamine 6-phosphate  (cytosol)

27. L-fucose isomerase, EC 5.3.1.3
   D Arabinose ⇌ D-Ribulose  (cytosol)
   Genes: WP_039232545.1

28. L-arabinose isomerase, EC 5.3.1.4
   L-Arabinose ⇌ L-Ribulose  (cytosol)

29. L-ribulokinase (L-ribulose), EC 2.7.1.16
   ATP + L-Ribulose → ADP + H+ + L-Ribulose 5-phosphate  (cytosol)

30. L-ribulose-phosphate 4-epimerase, EC 5.1.3.4
   L-Ribulose 5-phosphate ⇌ D-Xylulose 5-phosphate  (cytosol)
   Genes: WP_046128773.1

31. 3,5-cyclic-nucleotide phosphodiesterase
   H2O + Cyclic diguanosine monophosphate → H+ + 5-Phosphoguanylyl(3->5)guanosine  (cytosol)
   Genes: WP_039231248.1 or WP_039233641.1 or WP_039236153.1 or WP_039237979.1 or WP_046128775.1 or WP_046128780.1 or WP_099098560.1

32. Deoxyribokinase, EC 2.7.1.15
   ATP + Deoxyribose → 2-Deoxy-D-ribose 5-phosphate + ADP + H+  (cytosol)
   Genes: WP_039237240.1

33. Deoxyribose-phosphate aldolase, EC 4.1.2.4
   2-Deoxy-D-ribose 5-phosphate → Acetaldehyde + Glyceraldehyde 3-phosphate  (cytosol)
   Genes: WP_039238308.1

34. Aldehyde dehydrogenase (acetaldehyde, NAD), EC 1.2.1.5
   Acetaldehyde + H2O + NAD+ → Acetate + 2 H+ + NADH  (cytosol)
   Genes: WP_039230943.1 or WP_039237145.1 or WP_039237212.1 or WP_082090123.1 or WP_082090162.1

35. Aldehyde dehydrogenase (acetaldehyde, NADP), EC 1.2.1.5
   Acetaldehyde + H2O + NADP+ → Acetate + 2 H+ + NADPH  (cytosol)
   Genes: WP_039229958.1 or WP_039237145.1

36. Tagatose-bisphosphate aldolase, EC 4.1.2.40
   D-Tagatose 1,6-biphosphate ⇌ Dihydroxyacetone phosphate + Glyceraldehyde 3-phosphate  (cytosol)

37. Phosphopentomutase 2 (deoxyribose), EC 5.4.2.7
   2-Deoxy-D-ribose 1-phosphate ⇌ 2-Deoxy-D-ribose 5-phosphate  (cytosol)
   Genes: WP_039237711.1

38. Beta-fructofuranosidase, EC 3.2.1.26
   H2O + Sucrose 6-phosphate → D-Fructose + D-Glucose 6-phosphate  (cytosol)
   Genes: WP_046128692.1

39. Hexokinase (D-fructose:ATP), EC 2.7.1.4
   ATP + D-Fructose → ADP + D-Fructose 6-phosphate + H+  (cytosol)
   Genes: WP_039233210.1

40. Xylose isomerase, EC 5.3.1.5
   D-Glucose ⇌ D-Fructose  (cytosol)

41. Phosphoglucomutase, EC 5.4.2.5
   D-Glucose 1-phosphate ⇌ D-Glucose 6-phosphate  (cytosol)
   Genes: WP_039230460.1

42. Formyl-CoA Transferase, EC 2.8.3.16
   Formyl-CoA + Oxalate ⇌ Formate + Oxalyl-CoA  (cytosol)
   Genes: WP_039233924.1

43. Galactarate dehydratase, EC 4.2.1.42
   D-Galactarate → 5-Dehydro-4-deoxy-D-glucarate + H2O  (cytosol)
   Genes: WP_039235878.1

44. 5-dehydro-4-deoxyglucarate aldolase, EC 4.1.2.20
   5-Dehydro-4-deoxy-D-glucarate → 2-Hydroxy-3-oxopropanoate + Pyruvate  (cytosol)

45. Tartronate semialdehyde reductase, EC 1.1.1.60
   2-Hydroxy-3-oxopropanoate + H+ + NADH ⇌ (R)-Glycerate + NAD+  (cytosol)
   Genes: WP_039235235.1

46. A-galactosidase (melibiose), EC 3.2.1.22
   H2O + Melibiose → D-Galactose + D-Glucose  (cytosol)

47. Galactokinase, EC 2.7.1.6
   ATP + D-Galactose ⇌ ADP + Alpha-D-Galactose 1-phosphate + H+  (cytosol)
   Genes: WP_039233044.1

48. Glucarate dehydratase, EC 4.2.1.40
   D-Glucarate → 5-Dehydro-4-deoxy-D-glucarate + H2O  (cytosol)
   Genes: WP_039231415.1

49. Galactitol-1-phosphate dehydrogenase, EC 1.1.1.251, 1.1.1.
   Galactitol 1-phosphate + NAD+ ⇌ H+ + NADH + D-Tagatose 6-phosphate  (cytosol)

50. Phosphofructokinase, EC 2.7.1.56
   ATP + D-Tagatose 6-phosphate → ADP + H+ + D-Tagatose 1,6-biphosphate  (cytosol)
   Genes: WP_039234242.1

51. Gluconokinase, EC 2.7.1.12
   ATP + D-Gluconate → 6-Phospho-D-gluconate + ADP + H+  (cytosol)
   Genes: WP_099098545.1

52. Hydroxypyruvate reductase (NADH), EC 1.1.1.81
   H+ + Hydroxypyruvate + NADH → (R)-Glycerate + NAD+  (cytosol)
   Genes: WP_039231190.1 or WP_039233372.1 or WP_039235937.1

53. Hydroxypyruvate reductase (NADPH), EC 1.1.1.81
   H+ + Hydroxypyruvate + NADPH → (R)-Glycerate + NADP+  (cytosol)
   Genes: WP_039231190.1 or WP_039233372.1

54. Lactaldehyde dehydrogenase, EC 1.2.1.22
   H2O + L-Lactaldehyde + NAD+ → 2 H+ + L-Lactate + NADH  (cytosol)
   Genes: WP_039230943.1 or WP_039237145.1 or WP_039237212.1

55. Malate decarboxylating oxidoreductase (decarboxylating), EC 1.1.1.83
   D-Malate + NAD+ → CO2 + NADH + Pyruvate  (cytosol)
   Genes: WP_039232866.1

56. 2-oxopent-4-enoate hydratase, EC 4.2.1.80
   H2O + 2-Oxopent-4-enoate → 4-Hydroxy-2-oxopentanoate  (cytosol)
   Genes: WP_039237202.1

57. 4-hydroxy-2-oxopentanoate aldolase, EC 4.1.3.39
   4-Hydroxy-2-oxopentanoate → Acetaldehyde + Pyruvate  (cytosol)
   Genes: WP_039237206.1

58. Phenylacetate-CoA ligase, EC 6.2.1.30
   ATP + CoA + Phenylacetic acid → AMP + Phenylacetyl-CoA + Diphosphate  (cytosol)
   Genes: WP_039229931.1

59. Ring 1,2-phenylacetyl-CoA epoxidase (NADPH)
   H+ + NADPH + O2 + Phenylacetyl-CoA → H2O + NADP+ + Ring 1,2-epoxyphenylacetyl-CoA  (cytosol)

60. Ring 1,2-epoxyphenylacetyl-CoA isomerase (oxepin-CoA forming)
   Ring 1,2-epoxyphenylacetyl-CoA ⇌ 2-oxepin-2(3H)-ylideneacetyl-CoA  (cytosol)
   Genes: WP_039229955.1

61. Oxepin-CoA hydrolase/ 3-oxo-5,6-dehydrosuberyl-CoA semialdehyde dehydrogenase (NADP+)
   2-oxepin-2(3H)-ylideneacetyl-CoA + 2 H2O + NADP+ → 3-oxo-5,6-dehydrosuberyl-CoA + 2 H+ + NADPH  (cytosol)
   Genes: WP_039235459.1

62. 3-oxo-5,6-dehydrosuberyl-CoA thiolase, EC 2.3.1.223
   3-oxo-5,6-dehydrosuberyl-CoA + CoA → 2,3-dehydroadipyl-CoA + Acetyl-CoA  (cytosol)
   Genes: WP_039229955.1 and WP_039229962.1

63. 2,3-dehydroadipyl-CoA hydratase, EC 4.2.1.17
   2,3-dehydroadipyl-CoA + H2O ⇌ (3S)-3-Hydroxyadipyl-CoA  (cytosol)
   Genes: WP_039237666.1

64. 3-hydroxyadipyl-CoA dehydrogenase (NAD+), EC 1.1.1.35
   (3S)-3-Hydroxyadipyl-CoA + NAD+ ⇌ H+ + NADH + 3-Oxoadipyl-CoA  (cytosol)
   Genes: WP_039233890.1 or WP_039233968.1

65. Phosphoglycolate phosphatase, EC 3.1.3.18
   2-Phosphoglycolate + H2O → Glycolate + Phosphate  (cytosol)
   Genes: WP_039230483.1 or WP_046128468.1

66. Phosphopentomutase, EC 5.4.2, 5.4.2.2, 5.4.2.7
   Alpha-D-Ribose 1-phosphate ⇌ Alpha-D-Ribose 5-phosphate  (cytosol)
   Genes: WP_039237711.1

67. Ribokinase, EC 2.7.1.15
   ATP + D-Ribose → ADP + H+ + Alpha-D-Ribose 5-phosphate  (cytosol)
   Genes: WP_039237240.1

68. Sucrose hydrolyzing enzyme, EC 3.2.1.48
   H2O + Sucrose → D-Fructose + D-Glucose  (cytosol)
   Genes: WP_046128692.1

69. L(+)-tartrate dehydratase, EC 4.2.1.32
   L-tartrate → H2O + Oxaloacetate  (cytosol)
   Genes: WP_039233626.1 and WP_039233628.1

70. Taurine dioxygenase, EC 1.14.11.17
   2-Oxoglutarate + O2 + Taurine → Aminoacetaldehyde + CO2 + H+ + Sulfite + Succinate  (cytosol)
   Genes: WP_039236823.1

71. UDPglucose 4-epimerase, EC 5.1.3.2
   UDPglucose ⇌ UDPgalactose  (cytosol)
   Genes: WP_039231476.1 or WP_039231482.1 or WP_039231504.1 or WP_039232924.1

72. Amylomaltase (maltotriose), EC 2.4.1.25
   Maltose + Maltotriose → D-Glucose + Maltotetraose  (cytosol)

73. Maltodextrin glucosidase (maltotetraose)
   H2O + Maltotetraose → D-Glucose + Maltotriose  (cytosol)
   Genes: WP_039237545.1

74. Maltodextrin glucosidase (maltotriose), EC 3.2.1.20
   H2O + Maltotriose → D-Glucose + Maltose  (cytosol)
   Genes: WP_039237545.1

75. Hexokinase (D-mannose:ATP), EC 2.7.1.7
   ATP + D-Mannose → ADP + H+ + D-Mannose 6-phosphate  (cytosol)

76. Mannose 6-phosphate phosphatase
   H2O + D-Mannose 6-phosphate → D-Mannose + Phosphate  (cytosol)
   Genes: WP_039231194.1

Genes: WP_039237202.1, WP_039238390.1, WP_039238830.1, WP_039238117.1, WP_039230943.1, WP_039237145.1, WP_039237212.1, WP_082090123.1, WP_082090162.1, WP_039229958.1, WP_039230823.1, WP_039232545.1, WP_039231248.1, WP_039233641.1, WP_039236153.1, WP_039237979.1, WP_046128775.1, WP_046128780.1, WP_099098560.1, WP_039237666.1, WP_039237240.1, WP_039238308.1, WP_046128692.1, WP_039233924.1, WP_039235878.1, WP_039233044.1, WP_039231415.1, WP_039235342.1, WP_039232536.1, WP_099098545.1, WP_039233890.1, WP_039233968.1, WP_039233210.1, WP_039237206.1, WP_039231190.1, WP_039233372.1, WP_039235937.1, WP_039236740.1, WP_039237186.1, WP_039232866.1, WP_039237469.1, WP_039237545.1, WP_039234008.1, WP_039233674.1, WP_083965905.1, WP_039233684.1, WP_039235391.1, WP_046128597.1, WP_039231194.1, WP_039235459.1, WP_039229955.1, WP_039229962.1, WP_039229931.1, WP_039234242.1, WP_039230483.1, WP_046128468.1, WP_039230460.1, WP_039231101.1, WP_039235372.1, WP_039235375.1, WP_039235379.1, WP_039237711.1, WP_046128773.1, WP_039233626.1, WP_039233628.1, WP_039236823.1, WP_039235235.1, WP_039231476.1, WP_039231482.1, WP_039231504.1, WP_039232924.1

Subsystem: Alternate Carbon Metabolism